Isoleucine, leucine, valine biosynthesis in Desulfomarina profundi KT2

Genome GCF_019703855.1 (Thermodesulfobacteriota); 11 of 11 orthologous groups present.

- IlvA, Threonine deaminase (COG1171; EC 4.3.1.19): LO777_RS13715 (WP_228854453.1, 332 aa), LO777_RS14605 (WP_228854609.1, 502 aa)
  L-threonine = 2-oxobutanoate + NH4(+)
- IlvB, Acetolactate synthase large subunit (COG0028; EC 2.2.1.6): LO777_RS05645 (WP_228856563.1, 566 aa), LO777_RS14180 (WP_228854534.1, 593 aa), LO777_RS16460 (WP_228854934.1, 569 aa)
  2 pyruvate + H(+) = (2S)-2-acetolactate + CO2
- IlvH, Acetolactate synthase small subunit (COG0440; EC 2.2.1.6): LO777_RS05640 (WP_228856562.1, 161 aa), LO777_RS16455 (WP_228854933.1, 92 aa)
  2 pyruvate + H(+) = (2S)-2-acetolactate + CO2
- IlvC, Ketol-acid reductoisomerase (COG0059; EC 1.1.1.86): LO777_RS16705 (WP_228854978.1, 490 aa)
  (1) (2R)-2,3-dihydroxy-3-methylbutanoate + NADP(+) = (2S)-2-acetolactate + NADPH + H(+). (2) (2R,3R)-2,3-dihydroxy-3-methylpentanoate + NADP(+) = (S)-2-ethyl-2-hydroxy-3-oxobutanoate + NADPH + H(+)
- IlvD, Dihydroxyacid dehydratase (COG0129; EC 4.2.1.9): LO777_RS14500 (WP_228854593.1, 613 aa)
  (2R)-2,3-dihydroxy-3-methylbutanoate = 3-methyl-2-oxobutanoate + H2O
- LeuA, Isopropylmalate synthase (COG0119; EC 2.3.3.13): LO777_RS05650 (WP_228856564.1, 298 aa), LO777_RS05655 (WP_228856565.1, 246 aa), LO777_RS15245 (WP_228854716.1, 530 aa)
  3-methyl-2-oxobutanoate + acetyl-CoA + H2O = (2S)-2-isopropylmalate + CoA + H(+)
- LeuC, 3-isopropylmalate dehydratase large subunit (COG0065; EC 4.2.1.33): LO777_RS07670 (WP_228856928.1, 427 aa)
  (2R,3S)-3-isopropylmalate = (2S)-2-isopropylmalate
- LeuD, 3-isopropylmalate dehydratase small subunit (COG0066; EC 4.2.1.33): LO777_RS07675 (WP_228856929.1, 177 aa)
  (2R,3S)-3-isopropylmalate = (2S)-2-isopropylmalate
- IlvE, Branched-chain amino acid aminotransferase (COG0115; EC 2.6.1.42): LO777_RS02630 (WP_228856016.1, 288 aa), LO777_RS03625 (WP_228856201.1, 594 aa), LO777_RS15090 (WP_228854689.1, 360 aa)
  L-leucine + 2-oxoglutarate = 4-methyl-2-oxopentanoate + L-glutamate
- AspB, Alanine aminotransferase (COG0436; EC 2.6.1.2): LO777_RS06180 (WP_228856661.1, 393 aa), LO777_RS07320 (WP_228856866.1, 407 aa), LO777_RS09830 (WP_228857302.1, 434 aa), LO777_RS12255 (WP_228854183.1, 397 aa), LO777_RS18780 (WP_228855352.1, 393 aa)
  L-alanine + 2-oxoglutarate = pyruvate + L-glutamate
- TyrB, Aromatic amino acid transferase (COG1448; EC 2.6.1.57): LO777_RS16590 (WP_228854955.1, 398 aa)
  an aromatic L-alpha-amino acid + 2-oxoglutarate = an aromatic oxo-acid + L-glutamate
